A KEGG organism pathway
Organism: Microchaete diplosiphon (Prokaryotes > Bacteria > Cyanobacteriota > Microchaete)
Genes are placed on KEGG's reference pathway by orthology. The organism may not use every step.
Only part of this genome's gene assignments is listed here.

## Reactions
Succinate + Quinone => Fumarate + Hydroquinone. Quinone + Succinate <=> Hydroquinone + Fumarate (R02164, EC 1.3.5.1). Catalysed by succinate dehydrogenase flavoprotein subunit: NIES3275_54560; succinate dehydrogenase iron-sulfur subunit: NIES3275_05420.
Ubiquinone + NADH + H+ => Ubiquinol + NAD+. Ubiquinone + NADH + H+ + 4 H+ <=> Ubiquinol + NAD+ + 4 H+ (R11945, EC 7.1.1.2). Catalysed by NAD(P)H-quinone oxidoreductase subunit 1: NIES3275_30740; NAD(P)H-quinone oxidoreductase subunit 2: NIES3275_52020; NAD(P)H-quinone oxidoreductase subunit 3: NIES3275_66510; NAD(P)H-quinone oxidoreductase subunit 4: ndhD (NIES3275_44070), NIES3275_51450, NIES3275_58890, NIES3275_61150, NIES3275_75240; NAD(P)H-quinone oxidoreductase subunit 4L: NIES3275_30770; NAD(P)H-quinone oxidoreductase subunit 5: NIES3275_44090, NIES3275_51440, NIES3275_61160; NAD(P)H-quinone oxidoreductase subunit 6: NIES3275_30760; NAD(P)H-quinone oxidoreductase subunit H: NIES3275_44650; NAD(P)H-quinone oxidoreductase subunit I: ndhI (NIES3275_30750); NAD(P)H-quinone oxidoreductase subunit J: NIES3275_66490; NAD(P)H-quinone oxidoreductase subunit K: NIES3275_66500; NAD(P)H-quinone oxidoreductase subunit L: ictA (NIES3275_61780); NAD(P)H-quinone oxidoreductase subunit N: NIES3275_03610; bidirectional [NiFe] hydrogenase diaphorase subunit: NIES3275_00960; bidirectional [NiFe] hydrogenase diaphorase subunit: NIES3275_00970; bidirectional [NiFe] hydrogenase diaphorase subunit: hoxU (NIES3275_01980).

## Other genes on the map
NIES3275_32780: cytochrome bd ubiquinol oxidase subunit I [K00425; EC 7.1.1.7]
NIES3275_07960: cytochrome d ubiquinol oxidase subunit II [K00426; EC 7.1.1.7]
NIES3275_32790: cytochrome bd ubiquinol oxidase, subunit II [K00426; EC 7.1.1.7]
NIES3275_13620: polyphosphate kinase [K00937; EC 2.7.4.1]
NIES3275_40040: polyphosphate kinase [K00937; EC 2.7.4.1]
NIES3275_06120: inorganic pyrophosphatase [K01507; EC 3.6.1.1]
NIES3275_02730: ATP synthase F0 subunit A [K02108]
NIES3275_02780: ATP synthase F1 subunit alpha [K02111; EC 7.1.2.2, 7.2.2.1]
NIES3275_52990: ATP synthase F1 subunit beta [K02112; EC 7.1.2.2, 7.2.2.1]
atpC (NIES3275_52980): F-type H+-transporting ATPase subunit epsilon [K02114]
NIES3275_02790: ATP synthase F1 subuint gamma [K02115]
NIES3275_20060: protoheme IX farnesyltransferase [K02257; EC 2.5.1.141]
NIES3275_20070: cytochrome oxidase assembly [K02259; EC 1.17.99.9]
NIES3275_01620: cytochrome c oxidase subunit I [K02274; EC 7.1.1.9]
NIES3275_13250: cytochrome c oxidase subunit I [K02274; EC 7.1.1.9]
NIES3275_20090: cytochrome c oxidase subunit I [K02274; EC 7.1.1.9]
NIES3275_20620: cytochrome c oxidase subunit I [K02274; EC 7.1.1.9]
NIES3275_33950: cytochrome c oxidase subunit I [K02274; EC 7.1.1.9]
coxA (NIES3275_47860): cytochrome c oxidase subunit I [K02274; EC 7.1.1.9]
coxB_1 (NIES3275_01610): cytochrome c oxidase subunit II [K02275; EC 7.1.1.9]
NIES3275_13240: cytochrome C oxidase subunit II, transmembrane region [K02275; EC 7.1.1.9]
NIES3275_20080: cytochrome c oxidase subunit II [K02275; EC 7.1.1.9]
coxB_2 (NIES3275_20630): cytochrome c oxidase subunit II [K02275; EC 7.1.1.9]
NIES3275_33960: cytochrome c oxidase subunit II [K02275; EC 7.1.1.9]
NIES3275_47350: cytochrome c oxidase subunit II [K02275; EC 7.1.1.9]
NIES3275_01630: cytochrome c oxidase subunit III [K02276; EC 7.1.1.9]
NIES3275_13260: cytochrome c oxidase subunit III [K02276; EC 7.1.1.9]
NIES3275_20100: cytochrome c oxidase subunit III [K02276; EC 7.1.1.9]
NIES3275_20610: cytochrome c oxidase [K02276; EC 7.1.1.9]
NIES3275_33940: cytochrome c oxidase subunit III [K02276; EC 7.1.1.9]
NIES3275_47870: cytochrome c oxidase subunit III [K02276; EC 7.1.1.9]
NIES3275_74870: NADH dehydrogenase [K03885; EC 1.6.5.9]
NIES3275_74940: FAD-dependent pyridine nucleotide-disulfide oxidoreductase [K03885; EC 1.6.5.9]

This pathway is Oxidative phosphorylation - Microchaete diplosiphon.
KEGG pathway mdp00190
Class: Metabolism > Energy metabolism

## Modules complete in this genome
NAD(P)H:quinone oxidoreductase, chloroplasts and cyanobacteria (M00145)
Cytochrome c oxidase, prokaryotes (M00155)
F-type ATPase, prokaryotes and chloroplasts (M00157)
